Transport, Inner Membrane in Lactobacillus saniviri JCM 17471 DSM 24301
Subsystem of EMBL GEMs Lactobacillus saniviri JCM 17471 DSM 24301, a genome-scale metabolic model of Lactobacillus saniviri JCM 17471 DSM 24301. It holds 53 reactions and 20 genes.
The model file names no subsystems; reactions are grouped by the subsystem or pathway that their identifiers have in BiGG, VMH, KEGG or MetaCyc, so a group may be only a fragment of its pathway.

- 2-dodecanoyl-sn-glycerol 3-phosphate [periplasm] -> 2-dodecanoyl-sn-glycerol 3-phosphate [cytosol]. 2-Acyl-sn-glycero-3-phosphatidate (n-C12:0) transporter via facilitated diffusion (periplasm), no gene assigned.
- 2-tetradecanoyl-sn-glycerol 3-phosphate [periplasm] -> 2-tetradecanoyl-sn-glycerol 3-phosphate [cytosol]. 2-Acyl-sn-glycero-3-phosphatidate (n-C14:0) transporter via facilitated diffusion (periplasm), no gene assigned.
- 2-hexadec-9-enoyl-sn-glycerol 3-phosphate [periplasm] -> 2-hexadec-9-enoyl-sn-glycerol 3-phosphate [cytosol]. 2-Acyl-sn-glycero-3-phosphatidate (n-C16:1) transporter via facilitated diffusion (periplasm), no gene assigned.
- 2-octadec-11-enoyl-sn-glycerol 3-phosphate [periplasm] -> 2-octadec-11-enoyl-sn-glycerol 3-phosphate [cytosol]. 2-Acyl-sn-glycero-3-phosphatidate (n-C18:1) transporter via facilitated diffusion (periplasm), no gene assigned.
- 2-Acyl-sn-glycero-3-phosphoethanolamine (n-C12:0) [periplasm] -> 2-Acyl-sn-glycero-3-phosphoethanolamine (n-C12:0) [cytosol]. 2-Acyl-sn-glycero-3-phosphoethanolamine (n-C12:0) transporter via facilitated diffusion (periplasm), no gene assigned.
- 2-Acyl-sn-glycero-3-phosphoethanolamine (n-C14:0) [periplasm] -> 2-Acyl-sn-glycero-3-phosphoethanolamine (n-C14:0) [cytosol]. 2-Acyl-sn-glycero-3-phosphoethanolamine (n-C14:0) transporter via facilitated diffusion (periplasm), no gene assigned.
- 2-Acyl-sn-glycero-3-phosphoethanolamine (n-C14:1) [periplasm] -> 2-Acyl-sn-glycero-3-phosphoethanolamine (n-C14:1) [cytosol]. 2-Acyl-sn-glycero-3-phosphoethanolamine (n-C14:1) transporter via facilitated diffusion (periplasm), no gene assigned.
- 2-Acyl-sn-glycero-3-phosphoethanolamine (n-C16:0) [periplasm] -> 2-Acyl-sn-glycero-3-phosphoethanolamine (n-C16:0) [cytosol]. 2-Acyl-sn-glycero-3-phosphoethanolamine (n-C16:0) transporter via facilitated diffusion (periplasm), no gene assigned.
- 2-Acyl-sn-glycero-3-phosphoethanolamine (n-C16:1) [periplasm] -> 2-Acyl-sn-glycero-3-phosphoethanolamine (n-C16:1) [cytosol]. 2-Acyl-sn-glycero-3-phosphoethanolamine (n-C16:1) transporter via facilitated diffusion (periplasm), no gene assigned.
- 2-Acyl-sn-glycero-3-phosphoethanolamine (n-C18:0) [periplasm] -> 2-Acyl-sn-glycero-3-phosphoethanolamine (n-C18:0) [cytosol]. 2-Acyl-sn-glycero-3-phosphoethanolamine (n-C18:0) transporter via facilitated diffusion (periplasm), no gene assigned.
- 2-Acyl-sn-glycero-3-phosphoethanolamine (n-C18:1) [periplasm] -> 2-Acyl-sn-glycero-3-phosphoethanolamine (n-C18:1) [cytosol]. 2-Acyl-sn-glycero-3-phosphoethanolamine (n-C18:1) transporter via facilitated diffusion (periplasm), no gene assigned.
- 2-Acyl-sn-glycero-3-phosphoglycerol (n-C14:1) [periplasm] -> 2-Acyl-sn-glycero-3-phosphoglycerol (n-C14:1) [cytosol]. 2-Acyl-sn-glycero-3-phosphoglycerol (n-C14:1) transporter via facilitated diffusion (periplasm), no gene assigned.
- 2-Acyl-sn-glycero-3-phosphoglycerol (n-C16:0) [periplasm] -> 2-Acyl-sn-glycero-3-phosphoglycerol (n-C16:0) [cytosol]. 2-Acyl-sn-glycero-3-phosphoglycerol (n-C16:0) transporter via facilitated diffusion (periplasm), no gene assigned.
- H+ [periplasm] + 3,4-Dihydroxybenzoate [periplasm] <-> H+ [cytosol] + 3,4-Dihydroxybenzoate [cytosol]. 3,4DHBZ1t LPAREN pp RPAREN, no gene assigned.
- H+ [periplasm] + 4-Hydroxyphenylacetate [periplasm] -> H+ [cytosol] + 4-Hydroxyphenylacetate [cytosol]. 4 hydroxyphenylacetate transport in via proton symport periplasm, encoded by WP_054778068.1.
- Adenine [periplasm] + H+ [periplasm] <-> Adenine [cytosol] + H+ [cytosol]. Adenine transport via proton symport (reversible) (periplasm), encoded by WP_054777292.1.
- ATP [cytosol] + H2O [cytosol] + Calcium [periplasm] -> ADP [cytosol] + Calcium [cytosol] + H+ [cytosol] + Phosphate [cytosol]. Calcium transport via ABC system (periplasm) (EC 3.6.3.8), encoded by WP_054777383.1.
- Phosphoenolpyruvate [cytosol] + Cellobiose [extracellular space] -> Pyruvate [cytosol] + 6pgg c [cytosol]. Cellobiose transport via PEPPyr PTS, encoded by (WP_054776577.1 and WP_054777719.1 and WP_054777720.1) or (WP_054776577.1 and WP_054777621.1 and WP_054777622.1 and WP_054777719.1 and WP_054777720.1).
- D-Alanine [periplasm] + H+ [periplasm] -> D-Alanine [cytosol] + H+ [cytosol]. D-alanine transport in via proton symport (periplasm), no gene assigned.
- ATP [cytosol] + H2O [cytosol] + Meso-2,6-Diaminoheptanedioate [periplasm] -> Meso-2,6-Diaminoheptanedioate [cytosol] + ADP [cytosol] + H+ [cytosol] + Phosphate [cytosol]. M-diaminopimelic acid ABC transport (periplasm), no gene assigned.
- H+ [periplasm] + D Arabinose [cytosol] -> H+ [cytosol] + D Arabinose [periplasm]. D-arabinose transport via proton antiport (periplasm), encoded by WP_054777002.1 or WP_082395346.1.
- Fe2+ [cytosol] + H+ [periplasm] + Potassium [periplasm] -> H+ [cytosol] + Potassium [cytosol] + Fe2+ [periplasm]. Iron(II) transport out via antiport (periplasm), no gene assigned.
- GTP [cytosol] + H2O [cytosol] + Fe3+ [periplasm] -> Fe3+ [cytosol] + GDP [cytosol] + H+ [cytosol] + Phosphate [cytosol]. Iron (III) transport via ABC system (GTP) (periplasm), no gene assigned.
- ATP [cytosol] + Enterochelin [cytosol] + H2O [cytosol] -> ADP [cytosol] + H+ [cytosol] + Phosphate [cytosol] + Enterochelin [periplasm]. Enterochelin transport2 via ABC system periplasm, encoded by WP_054777521.1.
- D-Glucose [periplasm] + H+ [periplasm] -> D-Glucose [cytosol] + H+ [cytosol]. D-glucose transport in via proton symport (periplasm), encoded by WP_082395321.1.
- D-Glucuronate [periplasm] + H+ [periplasm] <-> D-Glucuronate [cytosol] + H+ [cytosol]. D-glucuronate transport via proton symport, reversible (periplasm), encoded by WP_082395236.1.
- H2O [periplasm] <-> H2O [cytosol]. H2O transport via diffusion (periplasm), encoded by WP_054776605.1 (can also be spontaneous).
- ATP [cytosol] + H2O [cytosol] + L-Histidine [periplasm] -> ADP [cytosol] + H+ [cytosol] + L-Histidine [cytosol] + Phosphate [cytosol]. L-histidine transport via ABC system (periplasm) (EC 3.6.3.21), no gene assigned.
- H+ [periplasm] + Isocitrate [periplasm] <-> H+ [cytosol] + Isocitrate [cytosol]. ICITt kt, encoded by WP_054776976.1.
- ATP [cytosol] + H2O [cytosol] + 1,2-didodecanoyl-sn-glycerol 3-phosphate [cytosol] -> ADP [cytosol] + H+ [cytosol] + Phosphate [cytosol] + 1,2-didodecanoyl-sn-glycerol 3-phosphate [periplasm]. Phosphatidate transport via ABC system (n-C12:0, periplasm), encoded by WP_054777365.1.
- ATP [cytosol] + H2O [cytosol] + 1,2-ditetradecanoyl-sn-glycerol 3-phosphate [cytosol] -> ADP [cytosol] + H+ [cytosol] + Phosphate [cytosol] + 1,2-ditetradecanoyl-sn-glycerol 3-phosphate [periplasm]. Phosphatidate transport via ABC system (n-C14:0, periplasm), encoded by WP_054777365.1.
- ATP [cytosol] + H2O [cytosol] + 1,2-dihexadec-9-enoyl-sn-glycerol 3-phosphate [cytosol] -> ADP [cytosol] + H+ [cytosol] + Phosphate [cytosol] + 1,2-dihexadec-9-enoyl-sn-glycerol 3-phosphate [periplasm]. Phosphatidate transport via ABC system (n-C16:1, periplasm), encoded by WP_054777365.1.
- ATP [cytosol] + H2O [cytosol] + 1,2-dioctadec-11-enoyl-sn-glycerol 3-phosphate [cytosol] -> ADP [cytosol] + H+ [cytosol] + Phosphate [cytosol] + 1,2-dioctadec-11-enoyl-sn-glycerol 3-phosphate [periplasm]. Phosphatidate transport via ABC system (n-C18:1, periplasm), encoded by WP_054777365.1.
- ATP [cytosol] + H2O [cytosol] + Phosphatidylethanolamine (didodecanoyl, n-C12:0) [cytosol] -> ADP [cytosol] + H+ [cytosol] + Phosphate [cytosol] + Phosphatidylethanolamine (didodecanoyl, n-C12:0) [periplasm]. Phosphatidylethanolamine transport via ABC system (n-C12:0, periplasm), encoded by WP_054777365.1 or WP_054777521.1.
- ATP [cytosol] + H2O [cytosol] + Phosphatidylethanolamine (ditetradecanoyl, n-C14:0) [cytosol] -> ADP [cytosol] + H+ [cytosol] + Phosphate [cytosol] + Phosphatidylethanolamine (ditetradecanoyl, n-C14:0) [periplasm]. Phosphatidylethanolamine transport via ABC system (n-C14:0, periplasm), encoded by WP_054777365.1.
- ATP [cytosol] + H2O [cytosol] + Phosphatidylethanolamine (ditetradec-7-enoyl, n-C14:1) [cytosol] -> ADP [cytosol] + H+ [cytosol] + Phosphate [cytosol] + Phosphatidylethanolamine (ditetradec-7-enoyl, n-C14:1) [periplasm]. Phosphatidylethanolamine transport via ABC system (n-C14:1, periplasm), encoded by WP_054777365.1.
- ATP [cytosol] + H2O [cytosol] + Phosphatidylethanolamine (dihexadecanoyl, n-C16:0) [cytosol] -> ADP [cytosol] + H+ [cytosol] + Phosphate [cytosol] + Phosphatidylethanolamine (dihexadecanoyl, n-C16:0) [periplasm]. Phosphatidylethanolamine transport via ABC system (n-C16:0, periplasm), encoded by WP_054777365.1 or WP_054777521.1.
- ATP [cytosol] + H2O [cytosol] + Phosphatidylethanolamine (dihexadec-9enoyl, n-C16:1) [cytosol] -> ADP [cytosol] + H+ [cytosol] + Phosphate [cytosol] + Phosphatidylethanolamine (dihexadec-9enoyl, n-C16:1) [periplasm]. Phosphatidylethanolamine transport via ABC system (n-C16:1, periplasm), encoded by WP_054777365.1 or WP_054777521.1.
- ATP [cytosol] + H2O [cytosol] + Phosphatidylethanolamine (dioctadecanoyl, n-C18:0) [cytosol] -> ADP [cytosol] + H+ [cytosol] + Phosphate [cytosol] + Phosphatidylethanolamine (dioctadecanoyl, n-C18:0) [periplasm]. Phosphatidylethanolamine transport via ABC system (n-C18:0, periplasm), encoded by WP_054777365.1 or WP_054777521.1.
- ATP [cytosol] + H2O [cytosol] + Phosphatidylethanolamine (dioctadec-11-enoyl, n-C18:1) [cytosol] -> ADP [cytosol] + H+ [cytosol] + Phosphate [cytosol] + Phosphatidylethanolamine (dioctadec-11-enoyl, n-C18:1) [periplasm]. Phosphatidylethanolamine transport via ABC system (n-C18:1, periplasm), encoded by WP_054777365.1 or WP_054777521.1.
- ATP [cytosol] + H2O [cytosol] + Phosphatidylglycerol (ditetradec-7-enoyl, n-C14:1) [cytosol] -> ADP [cytosol] + H+ [cytosol] + Phosphate [cytosol] + Phosphatidylglycerol (ditetradec-7-enoyl, n-C14:1) [periplasm]. Phosphatidylglycerol transport via ABC system (n-C14:1, periplasm), encoded by WP_054777365.1.
- ATP [cytosol] + H2O [cytosol] + Phosphatidylglycerol (dihexadecanoyl, n-C16:0) [cytosol] -> ADP [cytosol] + H+ [cytosol] + Phosphate [cytosol] + Phosphatidylglycerol (dihexadecanoyl, n-C16:0) [periplasm]. Phosphatidylglycerol transport via ABC system (n-C16:0, periplasm), encoded by WP_054777365.1.
- ATP [cytosol] + H2O [cytosol] + Salmochelin-S4 [cytosol] -> ADP [cytosol] + H+ [cytosol] + Phosphate [cytosol] + Salmochelin-S4 [periplasm]. Salmochelin S4 transport via ABC system periplasm, encoded by WP_054777521.1.
- Citrate [cytosol] + H+ [periplasm] -> H+ [cytosol] + Citrate [periplasm]. Citrate transport out via proton antiport (periplasm), no gene assigned.
- Citrate [periplasm] + H+ [periplasm] -> Citrate [cytosol] + H+ [cytosol]. CITt kt, encoded by WP_054776976.1.
- ATP [cytosol] + L-Cysteine [cytosol] + H2O [cytosol] -> ADP [cytosol] + H+ [cytosol] + Phosphate [cytosol] + L-Cysteine [periplasm]. L-cysteine export via ABC system (cytoplasm to periplasm) (EC 3.6.3.21), encoded by WP_054777115.1 and WP_054777116.1.
- ATP [cytosol] + H2O [cytosol] + L-Cysteine [periplasm] -> ADP [cytosol] + L-Cysteine [cytosol] + H+ [cytosol] + Phosphate [cytosol]. L-cysteine uptake via ABC system (periplasm) (EC 3.6.3.21), no gene assigned.
- ATP [cytosol] + Reduced glutathione [cytosol] + H2O [cytosol] -> ADP [cytosol] + H+ [cytosol] + Phosphate [cytosol] + Reduced glutathione [periplasm]. Glutathione export via ABC system (cytoplasm to periplasm), encoded by WP_054777189.1 or (WP_054777115.1 and WP_054777116.1).
- ATP [cytosol] + H2O [cytosol] + Reduced glutathione [periplasm] -> ADP [cytosol] + Reduced glutathione [cytosol] + H+ [cytosol] + Phosphate [cytosol]. Reduced glutathione via ABC system (periplasm), no gene assigned.
- Lactose [cytosol] + H+ [periplasm] -> H+ [cytosol] + Lactose [periplasm]. Lactose transport via proton aniport (periplasm), encoded by WP_054777002.1.
- H+ [periplasm] + Lactose [periplasm] <-> H+ [cytosol] + Lactose [cytosol]. Lactose transport via proton symport (periplasm), no gene assigned.
- H+ [periplasm] + Melibiose [periplasm] -> H+ [cytosol] + Melibiose [cytosol]. Melibiose transport in via symport (periplasm), encoded by WP_054777793.1.
- Melibiose [cytosol] + H+ [periplasm] -> H+ [cytosol] + Melibiose [periplasm]. Melibiose transport in via antiport (periplasm), encoded by WP_054777002.1.

Genes: WP_054778068.1, WP_054777292.1, WP_054777383.1, WP_054776577.1, WP_054777719.1, WP_054777720.1, WP_054777621.1, WP_054777622.1, WP_054776976.1, WP_054777115.1, WP_054777116.1, WP_054777002.1, WP_082395346.1, WP_054777521.1, WP_082395321.1, WP_082395236.1, WP_054777189.1, WP_054776605.1, WP_054777793.1, WP_054777365.1